AGORA2 Campylobacter curvus DSM 6644: Vitamin B12 metabolism
Organism: Campylobacter curvus DSM 6644
9 reactions and 1 gene.

reaction | equation | compartment | EC | gene rule | PMID
Cobinamide adenyltransferase | ATP + Cobinamide + H+ ⇌ Adenosyl cobinamide + triphosphate(5-) | cytosol | 2.5.1.17 | - | -
Adenosyl cobinamide kinase | Adenosyl cobinamide + ATP → Adenosyl cobinamide phosphate + ADP + H+ | cytosol | 2.7.1.156 | - | -
Adenosyl cobinamide phosphate guanyltransferase | Adenosyl cobinamide phosphate + GTP + H+ → Adenosine-GDP-cobinamide + Diphosphate | cytosol | 2.7.1.156 | - | -
Adenosylcobalamin 5-phosphate synthase | Adenosine-GDP-cobinamide + N1-(alpha-D-ribosyl)-5,6-dimethylbenzimidazole → Adenosylcobalamin + GMP + H+ | cytosol | 3.1.3.73 | - | -
Oxygen Independent coproporphyrinogen-III oxidase | 2 S-Adenosyl-L-methionine + Coproporphyrinogen III → 2 CO2 + 2 5-Deoxyadenosine + 2 L-methionine + Protoporphyrinogen IX | cytosol | 1.3.99.22 | C514_RS0102115 | -
alpha-ribazole 5-phosphate phosphatase | N1-(5-Phospho-alpha-D-ribosyl)-5,6-dimethylbenzimidazole + H2O → phosphate + N1-(alpha-D-ribosyl)-5,6-dimethylbenzimidazole | cytosol | 3.1.3.- | - | -
uroporphyrinogen methyltransferase | 2 S-Adenosyl-L-methionine + Uroporphyrinogen III → 2 S-Adenosyl-L-homocysteine + dihydrosirohydrochlorin + H+ | cytosol | 2.1.1.107 | - | -
sirohydrochlorin dehydrogenase (NAD) | dihydrosirohydrochlorin + NAD+ → H+ + NADH + sirohydrochlorin | cytosol | 1.3.1.76, 2.1.1.107 | - | -
sirohydrochlorin ferrochelatase | Fe2+ + sirohydrochlorin → 3 H+ + Siroheme | cytosol | 2.1.1.107, 1.3.1.76, 4.99.1.4 | - | -